Organism: Lupinus albus
Source: MapMan bin assignment (PLAZA 5.0)

Component LUG/LUH (13):
Lalb_Chr01g0010231 Lalb_Chr01g0022341 Lalb_Chr03g0036201 Lalb_Chr03g0041761 Lalb_Chr03g0041771 Lalb_Chr08g0243861 Lalb_Chr11g0063901 Lalb_Chr12g0209701 Lalb_Chr13g0302231 Lalb_Chr15g0089731 Lalb_Chr18g0059501 Lalb_Chr20g0121721 Lalb_Chr23g0268871

Adapter component SEU/SLK (8):
Lalb_Chr19g0131051, Lalb_Chr01g0013681, Lalb_Chr01g0013671, Lalb_Chr23g0271321, Lalb_Chr19g0131031, Lalb_Chr08g0240841, Lalb_Chr19g0131041, Lalb_Chr11g0066371

MapMan bin: RNA biosynthesis > transcriptional regulation > transcriptional repression > LEUNIG-SEUSS repressor complex
Identifier: 15.5.51.6
Parent bin: RNA biosynthesis > transcriptional regulation > transcriptional repression
Child terms with annotated genes: RNA biosynthesis > transcriptional regulation > transcriptional repression > LEUNIG-SEUSS repressor complex > component LUG/LUH (13); RNA biosynthesis > transcriptional regulation > transcriptional repression > LEUNIG-SEUSS repressor complex > adapter component SEU/SLK (8)
